A KEGG organism pathway
Organism: Vibrio campbellii ATCC BAA-1116 (Prokaryotes > Bacteria > other Gammaproteobacteria > Vibrio)
Projected from a reference pathway through KEGG orthologs, so not all of it need apply to this organism.

[Reaction sequence 1]
(1) Pyruvate + Thiamin diphosphate => 2-(alpha-Hydroxyethyl)thiamine diphosphate. Pyruvate + Thiamin diphosphate <=> 2-(alpha-Hydroxyethyl)thiamine diphosphate + CO2 (R00014, EC 1.2.4.1). Catalysed by pyruvate dehydrogenase E1 component: VIBHAR_03464.
(2) 2-(alpha-Hydroxyethyl)thiamine diphosphate + Enzyme N6-(lipoyl)lysine <=> [Dihydrolipoyllysine-residue acetyltransferase] S-acetyldihydrolipoyllysine + Thiamin diphosphate (R03270, EC 1.2.4.1). Catalysed by pyruvate dehydrogenase E1 component: VIBHAR_03464.
(3) [Dihydrolipoyllysine-residue acetyltransferase] S-acetyldihydrolipoyllysine <=> Acetyl-CoA + Enzyme N6-(dihydrolipoyl)lysine. Acetyl-CoA + Enzyme N6-(dihydrolipoyl)lysine <=> CoA + [Dihydrolipoyllysine-residue acetyltransferase] S-acetyldihydrolipoyllysine (R02569, EC 2.3.1.12). Catalysed by pyruvate dehydrogenase E2 component (dihydrolipoyllysine-residue acetyltransferase): VIBHAR_03463.
* Alternative to steps 1-3: Pyruvate => Acetyl-CoA. Pyruvate + CoA + NAD+ <=> Acetyl-CoA + CO2 + NADH + H+ (R00209, EC 1.2.1.104). Catalysed by pyruvate dehydrogenase E1 component: VIBHAR_03464; dihydrolipoyl dehydrogenase: VIBHAR_00037, VIBHAR_03462; pyruvate dehydrogenase E2 component (dihydrolipoyllysine-residue acetyltransferase): VIBHAR_03463.
(4) Enzyme N6-(dihydrolipoyl)lysine <=> Enzyme N6-(lipoyl)lysine. Enzyme N6-(dihydrolipoyl)lysine + NAD+ <=> Enzyme N6-(lipoyl)lysine + NADH + H+ (R07618, EC 1.8.1.4). Catalysed by dihydrolipoyl dehydrogenase: VIBHAR_00037, VIBHAR_03462.

[Reaction sequence 2]
(1) Acetyl-CoA <=> Acetyl phosphate. Acetyl-CoA + Orthophosphate <=> CoA + Acetyl phosphate (R00230, EC 2.3.1.8). Catalysed by phosphate acetyltransferase: VIBHAR_02943.
(2) Acetyl phosphate <=> Acetate. ATP + Acetate <=> ADP + Acetyl phosphate (R00315, EC 2.7.2.1). Catalysed by acetate kinase: VIBHAR_02942.

[Reaction sequence 3]
(1) Phosphoenolpyruvate + CO2 => Oxaloacetate. Orthophosphate + Oxaloacetate <=> H2O + Phosphoenolpyruvate + CO2 (R00345, EC 4.1.1.31). Catalysed by phosphoenolpyruvate carboxylase: VIBHAR_00045.
(2) Oxaloacetate <=> (S)-Malate. (S)-Malate + NAD+ <=> Oxaloacetate + NADH + H+ (R00342, EC 1.1.1.37). Catalysed by malate dehydrogenase: VIBHAR_00795.

[Further reactions]
* (S)-Malate <=> Pyruvate + CO2. (S)-Malate + NADP+ <=> Pyruvate + CO2 + NADPH + H+ (R00216, EC 1.1.1.40). Catalysed by malate dehydrogenase (oxaloacetate-decarboxylating)(NADP+): VIBHAR_00051.
* Pyruvate <=> Phosphoenolpyruvate. ATP + Pyruvate + H2O <=> AMP + Phosphoenolpyruvate + Orthophosphate (R00199, EC 2.7.9.2). Catalysed by pyruvate, water dikinase: VIBHAR_06517.
* Phosphoenolpyruvate => Pyruvate. ATP + Pyruvate <=> ADP + Phosphoenolpyruvate (R00200, EC 2.7.1.40). Catalysed by pyruvate kinase: VIBHAR_00829, VIBHAR_02874.
* Acetyl phosphate => Acetate. Acetyl phosphate + H2O <=> Acetate + Orthophosphate (R00317, EC 3.6.1.7). Catalysed by acylphosphatase: VIBHAR_02367.
* Acetyl-CoA + Formate <=> Pyruvate. Acetyl-CoA + Formate <=> CoA + Pyruvate (R00212, EC 2.3.1.54). Catalysed by formate C-acetyltransferase: VIBHAR_01546, VIBHAR_02963.
* Acetate <=> Acetyl adenylate. ATP + Acetate <=> Diphosphate + Acetyl adenylate (R00316, EC 6.2.1.1). Catalysed by acetyl-CoA synthetase: VIBHAR_00169, VIBHAR_01635.
* Acetyl adenylate <=> Acetyl-CoA. Acetyl adenylate + CoA <=> AMP + Acetyl-CoA (R00236, EC 6.2.1.1). Catalysed by acetyl-CoA synthetase: VIBHAR_00169, VIBHAR_01635.
* Acetyl-CoA => Acetoacetyl-CoA. 2 Acetyl-CoA <=> CoA + Acetoacetyl-CoA (R00238, EC 2.3.1.9). Catalysed by acetyl-CoA C-acetyltransferase: VIBHAR_01631, VIBHAR_05366, VIBHAR_05482.
* Acetyl-CoA => (S)-Malate. (S)-Malate + CoA <=> Acetyl-CoA + H2O + Glyoxylate (R00472, EC 2.3.3.9). Catalysed by malate synthase: VIBHAR_01041.
* (S)-Malate <=> Pyruvate. (S)-Malate + NAD+ <=> Pyruvate + CO2 + NADH + H+ (R00214, EC 1.1.1.38). Catalysed by malate dehydrogenase (oxaloacetate-decarboxylating): VIBHAR_02034.
* Acetyl-CoA => Malonyl-CoA. ATP + Acetyl-CoA + HCO3- <=> ADP + Orthophosphate + Malonyl-CoA (R00742, EC 6.4.1.2). Catalysed by acetyl-CoA carboxylase, biotin carboxylase subunit: VIBHAR_00172; acetyl-CoA carboxylase carboxyl transferase subunit alpha: VIBHAR_03221; acetyl-CoA carboxylase carboxyl transferase subunit beta: VIBHAR_03100, VIBHAR_06018; acetyl-CoA carboxylase biotin carboxyl carrier protein: VIBHAR_00171.
* Acetyl-CoA => alpha-Isopropylmalate. alpha-Isopropylmalate + CoA <=> Acetyl-CoA + 3-Methyl-2-oxobutanoic acid + H2O (R01213, EC 2.3.3.13). Catalysed by 2-isopropylmalate synthase: VIBHAR_00817.
* Pyruvate <=> (R)-Lactate. (R)-Lactate + Quinone <=> Pyruvate + Hydroquinone (R11591, EC 1.1.5.12). Catalysed by D-lactate dehydrogenase (quinone): VIBHAR_05675.
* (R)-Lactate <=> Pyruvate. (R)-Lactate + NAD+ <=> Pyruvate + NADH + H+ (R00704, EC 1.1.1.28). Catalysed by D-lactate dehydrogenase (quinone): VIBHAR_05675; D-lactate dehydrogenase: VIBHAR_06767.
* Oxaloacetate <=> Phosphoenolpyruvate. ATP + Oxaloacetate <=> ADP + Phosphoenolpyruvate + CO2 (R00341, EC 4.1.1.49). Catalysed by phosphoenolpyruvate carboxykinase (ATP): VIBHAR_00597.
* Phosphoenolpyruvate => Pyruvate. Nucleoside triphosphate + Pyruvate <=> NDP + Phosphoenolpyruvate (R02320, EC 2.7.1.40). Catalysed by pyruvate kinase: VIBHAR_00829, VIBHAR_02874.
* Oxaloacetate => Pyruvate. Oxaloacetate + 2 Sodium cation <=> Pyruvate + CO2 + 2 Sodium cation (R12212, EC 7.2.4.2). Catalysed by oxaloacetate decarboxylase (Na+ extruding) subunit alpha: VIBHAR_03491; oxaloacetate decarboxylase (Na+ extruding) subunit gamma: VIBHAR_03492; carboxybiotin decarboxylase: VIBHAR_03490.
* (S)-Malate <=> Fumarate. (S)-Malate <=> Fumarate + H2O (R01082, EC 4.2.1.2). Catalysed by fumarate hydratase, class I: VIBHAR_01915; fumarate hydratase, class II: VIBHAR_00163.
* Fumarate => Succinate. Quinone + Succinate <=> Hydroquinone + Fumarate (R02164, EC 1.3.5.1). Catalysed by succinate dehydrogenase flavoprotein subunit: VIBHAR_00131; succinate dehydrogenase iron-sulfur subunit: VIBHAR_00132; succinate dehydrogenase subunit C: VIBHAR_00133; succinate dehydrogenase subunit D: VIBHAR_00134.
* Acetaldehyde <=> Acetyl-CoA. Acetaldehyde + CoA + NAD+ <=> Acetyl-CoA + NADH + H+ (R00228, EC 1.2.1.10). Catalysed by acetaldehyde dehydrogenase / alcohol dehydrogenase: VIBHAR_03018.
* Acetaldehyde <=> Acetate. Acetaldehyde + NADP+ + H2O <=> Acetate + NADPH + H+ (R00711, EC 1.2.1.-). Catalysed by aldehyde dehydrogenase: VIBHAR_02420.
* Ethanol <=> Acetaldehyde. Ethanol + NAD+ <=> Acetaldehyde + NADH + H+ (R00754, EC 1.1.1.1). Catalysed by S-(hydroxymethyl)glutathione dehydrogenase / alcohol dehydrogenase: VIBHAR_06925; acetaldehyde dehydrogenase / alcohol dehydrogenase: VIBHAR_03018; alcohol dehydrogenase: VIBHAR_05412.
* (R)-S-Lactoylglutathione => (R)-Lactate. (R)-S-Lactoylglutathione + H2O <=> Glutathione + (R)-Lactate (R01736, EC 3.1.2.6). Catalysed by hydroxyacylglutathione hydrolase: VIBHAR_02708, VIBHAR_03213.
* (R)-S-Lactoylglutathione <=> Methylglyoxal. (R)-S-Lactoylglutathione <=> Glutathione + Methylglyoxal (R02530, EC 4.4.1.5). Catalysed by lactoylglutathione lyase: VIBHAR_02988, VIBHAR_03060, VIBHAR_05640, VIBHAR_06584, VIBHAR_06861.

[Compounds on the reference map, across all species]
Pyruvate; Acetyl-CoA; Acetate; Oxaloacetate; Succinate; Formate; Thiamin diphosphate; Phosphoenolpyruvate; Malonyl-CoA; Acetaldehyde; Fumarate; (S)-Malate; (S)-Lactate; Acetyl phosphate; (R)-Lactate; Acetoacetyl-CoA; (S)-Lactaldehyde; Ethanol; Methylglyoxal; (R)-Lactaldehyde; (R)-2-Hydroxybutane-1,2,4-tricarboxylate; (R)-2-Ethylmalate; alpha-Isopropylmalate; Acetylenedicarboxylate; (R)-S-Lactoylglutathione; 2-Hydroxyethylenedicarboxylate; 2-(alpha-Hydroxyethyl)thiamine diphosphate; Acetyl adenylate; 2-Propylmalate; Enzyme N6-(lipoyl)lysine; Enzyme N6-(dihydrolipoyl)lysine; [Dihydrolipoyllysine-residue acetyltransferase] S-acetyldihydrolipoyllysine

Name of this pathway: Pyruvate metabolism - Vibrio campbellii ATCC BAA-1116
KEGG pathway vha00620
Class: Metabolism > Carbohydrate metabolism

[Modules complete in this genome]
* Phosphate acetyltransferase-acetate kinase pathway, acetyl-CoA => acetate (M00579)
* CAM (Crassulacean acid metabolism), dark (M00168)
* Pyruvate oxidation, pyruvate => acetyl-CoA (M00307)

[Related pathways]
* Glycolysis / Gluconeogenesis; Citrate cycle (TCA cycle); Fatty acid biosynthesis; Alanine, aspartate and glutamate metabolism; Glycine, serine and threonine metabolism; Valine, leucine and isoleucine biosynthesis; Lysine biosynthesis; Glyoxylate and dicarboxylate metabolism; Propanoate metabolism; Butanoate metabolism; Nicotinate and nicotinamide metabolism
